UDP-N-acetyl-alpha-D-glucosamine biosynthesis in Legionella shakespearei DSM 23087

Class: Nucleotide-sugar biosynthesis. Proteins placed by automatic annotation (unreviewed entries).

Sub-pathway: UDP-N-acetyl-alpha-D-glucosamine from N-acetyl-alpha-D-glucosamine 1-phosphate
Step 1 of 1: UDP-N-acetylglucosamine diphosphorylase (EC 2.7.7.23); glucosamine-1-phosphate N-acetyltransferase (EC 2.3.1.157). Genes: glmU (Lsha_2358, A0A0W0YKU8)
  N-acetyl-alpha-D-glucosamine 1-phosphate + UTP + H(+) = UDP-N-acetyl-alpha-D-glucosamine + diphosphate [RHEA:13509]
  alpha-D-glucosamine 1-phosphate + acetyl-CoA = N-acetyl-alpha-D-glucosamine 1-phosphate + CoA + H(+) [RHEA:13725]
